Lysine biosynthesis - Burkholderia savannae
KEGG pathway bsav00300
Organism: Burkholderia savannae (Prokaryotes > Bacteria > Betaproteobacteria > Burkholderia)
The steps and any description are KEGG's general ones. This genome's genes are matched to them by orthology.
Class: Metabolism > Amino acid metabolism

[Lysine biosynthesis, succinyl-DAP pathway, aspartate => lysine (module M00016, complete in this genome)]
(1) L-Aspartate => 4-Phospho-L-aspartate. ATP + L-Aspartate <=> ADP + 4-Phospho-L-aspartate (R00480, EC 2.7.2.4). Catalysed by aspartate kinase: WS86_07375.
(2) 4-Phospho-L-aspartate => L-Aspartate 4-semialdehyde. L-Aspartate 4-semialdehyde + Orthophosphate + NADP+ <=> 4-Phospho-L-aspartate + NADPH + H+ (R02291, EC 1.2.1.11). Catalysed by aspartate-semialdehyde dehydrogenase: WS86_27415.
(3) L-Aspartate 4-semialdehyde => (2S,4S)-4-Hydroxy-2,3,4,5-tetrahydrodipicolinate. L-Aspartate 4-semialdehyde + Pyruvate <=> (2S,4S)-4-Hydroxy-2,3,4,5-tetrahydrodipicolinate + H2O (R10147, EC 4.3.3.7). Catalysed by 4-hydroxy-tetrahydrodipicolinate synthase: WS86_17345, WS86_07280.
(4) (2S,4S)-4-Hydroxy-2,3,4,5-tetrahydrodipicolinate => 2,3,4,5-Tetrahydrodipicolinate. 2,3,4,5-Tetrahydrodipicolinate + NAD+ + H2O <=> (2S,4S)-4-Hydroxy-2,3,4,5-tetrahydrodipicolinate + NADH + H+ (R04198, EC 1.17.1.8). Catalysed by 4-hydroxy-tetrahydrodipicolinate reductase: WS86_03535. Alternatively: 2,3,4,5-Tetrahydrodipicolinate + NADP+ + H2O <=> (2S,4S)-4-Hydroxy-2,3,4,5-tetrahydrodipicolinate + NADPH + H+ (R04199, EC 1.17.1.8). Catalysed by 4-hydroxy-tetrahydrodipicolinate reductase: WS86_03535.
(5) 2,3,4,5-Tetrahydrodipicolinate => N-Succinyl-2-L-amino-6-oxoheptanedioate. Succinyl-CoA + 2,3,4,5-Tetrahydrodipicolinate + H2O <=> CoA + N-Succinyl-2-L-amino-6-oxoheptanedioate (R04365, EC 2.3.1.117). Catalysed by 2,3,4,5-tetrahydropyridine-2,6-dicarboxylate N-succinyltransferase: WS86_07650.
(6) N-Succinyl-2-L-amino-6-oxoheptanedioate <=> N-Succinyl-LL-2,6-diaminoheptanedioate. N-Succinyl-LL-2,6-diaminoheptanedioate + 2-Oxoglutarate <=> N-Succinyl-2-L-amino-6-oxoheptanedioate + L-Glutamate (R04475, EC 2.6.1.17). Catalysed by acetylornithine/N-succinyldiaminopimelate aminotransferase: argD (WS86_14305); N-succinyldiaminopimelate aminotransferase: WS86_07655.
(7) N-Succinyl-LL-2,6-diaminoheptanedioate => LL-2,6-Diaminoheptanedioate. N-Succinyl-LL-2,6-diaminoheptanedioate + H2O <=> Succinate + LL-2,6-Diaminoheptanedioate (R02734, EC 3.5.1.18). Catalysed by succinyl-diaminopimelate desuccinylase: WS86_07640.
(8) LL-2,6-Diaminoheptanedioate <=> meso-2,6-Diaminoheptanedioate (R02735, EC 5.1.1.7). Catalysed by diaminopimelate epimerase: WS86_18200.
(9) meso-2,6-Diaminoheptanedioate => L-Lysine. meso-2,6-Diaminoheptanedioate <=> L-Lysine + CO2 (R00451, EC 4.1.1.20). Catalysed by diaminopimelate decarboxylase: WS86_16435, WS86_20310, WS86_02275.

[Further reactions]
  2-Oxoadipate <=> L-2-Aminoadipate. L-2-Aminoadipate + 2-Oxoglutarate <=> 2-Oxoadipate + L-Glutamate (R01939, EC 2.6.1.39). Catalysed by 2-aminoadipate transaminase: WS86_13335, WS86_26475.
  meso-2,6-Diaminoheptanedioate => UDP-N-acetylmuramoyl-L-alanyl-gamma-D-glutamyl-meso-2,6-diaminopimelate. ATP + UDP-N-acetylmuramoyl-L-alanyl-D-glutamate + meso-2,6-Diaminoheptanedioate <=> ADP + Orthophosphate + UDP-N-acetylmuramoyl-L-alanyl-gamma-D-glutamyl-meso-2,6-diaminopimelate (R02788, EC 6.3.2.13). Catalysed by UDP-N-acetylmuramoyl-L-alanyl-D-glutamate--2,6-diaminopimelate ligase: WS86_03070.
  UDP-N-acetylmuramoyl-L-alanyl-gamma-D-glutamyl-meso-2,6-diaminopimelate => UDP-N-acetylmuramoyl-L-alanyl-D-glutamyl-6-carboxy-L-lysyl-D-alanyl-D-alanine. ATP + UDP-N-acetylmuramoyl-L-alanyl-gamma-D-glutamyl-meso-2,6-diaminopimelate + D-Alanyl-D-alanine <=> ADP + Orthophosphate + UDP-N-acetylmuramoyl-L-alanyl-D-glutamyl-6-carboxy-L-lysyl-D-alanyl-D-alanine (R04617, EC 6.3.2.10). Catalysed by UDP-N-acetylmuramoyl-tripeptide--D-alanyl-D-alanine ligase: WS86_03075.
  L-Homoserine <=> L-Aspartate 4-semialdehyde. L-Homoserine + NAD+ <=> L-Aspartate 4-semialdehyde + NADH + H+ (R01773, EC 1.1.1.3). Catalysed by homoserine dehydrogenase: WS86_08565.
  L-Homoserine <=> L-Aspartate 4-semialdehyde. L-Homoserine + NADP+ <=> L-Aspartate 4-semialdehyde + NADPH + H+ (R01775, EC 1.1.1.3). Catalysed by homoserine dehydrogenase: WS86_08565.

[Modules complete in this genome]
  Lysine biosynthesis, succinyl-DAP pathway, aspartate => lysine (M00016)
